A KEGG organism pathway
Organism: Carica papaya (papaya) (Eukaryotes > Plants > Eudicots > Papaya family)
Genes are placed on KEGG's reference pathway by orthology. The organism may not use every step.

[Reaction sequence 1]
(1) Geranylgeranyl diphosphate <=> ent-Copalyl diphosphate (R02068, EC 5.5.1.13). Catalysed by ent-copalyl diphosphate synthase: GA1 (110814715).
(2) ent-Copalyl diphosphate => ent-Kaurene. ent-Copalyl diphosphate <=> ent-Kaurene + Diphosphate (R05092, EC 4.2.3.19). Catalysed by ent-kaurene synthase: GA2 (110817263).
(3) ent-Kaurene => Kaur-16-en-18-ol. ent-Kaurene + [Reduced NADPH---hemoprotein reductase] + Oxygen <=> Kaur-16-en-18-ol + [Oxidized NADPH---hemoprotein reductase] + H2O (R06291, EC 1.14.14.86). Catalysed by ent-kaurene oxidase: 110825592, 110825600, 110825618.
(4) Kaur-16-en-18-ol => Kaur-16-en-18-al. Kaur-16-en-18-ol + [Reduced NADPH---hemoprotein reductase] + Oxygen <=> Kaur-16-en-18-al + [Oxidized NADPH---hemoprotein reductase] + 2 H2O (R06292, EC 1.14.14.86). Catalysed by ent-kaurene oxidase: 110825592, 110825600, 110825618.
(5) Kaur-16-en-18-al => Kaur-16-en-18-oic acid. Kaur-16-en-18-al + [Reduced NADPH---hemoprotein reductase] + Oxygen <=> Kaur-16-en-18-oic acid + [Oxidized NADPH---hemoprotein reductase] + H2O (R06293, EC 1.14.14.86). Catalysed by ent-kaurene oxidase: 110825592, 110825600, 110825618.
(6) Kaur-16-en-18-oic acid => ent-7alpha-Hydroxykaur-16-en-19-oic acid. Kaur-16-en-18-oic acid + [Reduced NADPH---hemoprotein reductase] + Oxygen <=> ent-7alpha-Hydroxykaur-16-en-19-oic acid + [Oxidized NADPH---hemoprotein reductase] + H2O (R06294, EC 1.14.14.107). Catalysed by ent-kaurenoic acid monooxygenase: 110806979, 110806985, 110806992, 110807004, 110808789, 110808793.
(7) ent-7alpha-Hydroxykaur-16-en-19-oic acid => Gibberellin A12 aldehyde. ent-7alpha-Hydroxykaur-16-en-19-oic acid + [Reduced NADPH---hemoprotein reductase] + Oxygen <=> Gibberellin A12 aldehyde + [Oxidized NADPH---hemoprotein reductase] + 2 H2O (R06295, EC 1.14.14.107). Catalysed by ent-kaurenoic acid monooxygenase: 110806979, 110806985, 110806992, 110807004, 110808789, 110808793.
(8) Gibberellin A12 aldehyde => Gibberellin A12. Gibberellin A12 aldehyde + [Reduced NADPH---hemoprotein reductase] + Oxygen <=> Gibberellin A12 + [Oxidized NADPH---hemoprotein reductase] + H2O (R06297, EC 1.14.14.107). Catalysed by ent-kaurenoic acid monooxygenase: 110806979, 110806985, 110806992, 110807004, 110808789, 110808793.

[Reaction sequence 2]
(1) Gibberellin A12 => Gibberellin A15 open lactone. Gibberellin A12 + 2-Oxoglutarate + Oxygen <=> Gibberellin A15 open lactone + Succinate + CO2 (R06322, EC 1.14.11.12). Catalysed by gibberellin-44 dioxygenase: 110816516, 110819558, GA20OX2 (110822988).
(2) Gibberellin A15 open lactone => Gibberellin A24. Gibberellin A15 open lactone + 2-Oxoglutarate + Oxygen <=> Gibberellin A24 + Succinate + CO2 + H2O (R06323, EC 1.14.11.12). Catalysed by gibberellin-44 dioxygenase: 110816516, 110819558, GA20OX2.
(3) Gibberellin A24 => Gibberellin A9. Gibberellin A24 <=> Gibberellin A9 + CO2 (R06326, EC 1.14.11.12). Catalysed by gibberellin-44 dioxygenase: 110816516, 110819558, GA20OX2.
(4) Gibberellin A9 => Gibberellin A4. Gibberellin A9 + 2-Oxoglutarate + Oxygen <=> Gibberellin A4 + Succinate + CO2 (R06336, EC 1.14.11.15). Catalysed by gibberellin 3beta-dioxygenase: 110811373, 110818550, GA3OX3 (110818551), 110824725.
(5) New starting compound: Gibberellin A53 => Gibberellin A44 diacid. Gibberellin A53 + 2-Oxoglutarate + Oxygen <=> Gibberellin A44 diacid + Succinate + CO2 (R05097, EC 1.14.11.12). Catalysed by gibberellin-44 dioxygenase: 110816516, 110819558, GA20OX2.
(6) Gibberellin A44 diacid => Gibberellin A19. Gibberellin A44 diacid + 2-Oxoglutarate + Oxygen <=> Gibberellin A19 + Succinate + CO2 + H2O (R03806, EC 1.14.11.12). Catalysed by gibberellin-44 dioxygenase: 110816516, 110819558, GA20OX2.
(7) Gibberellin A19 => Gibberellin A20. Gibberellin A19 + 2 2-Oxoglutarate + 2 Oxygen <=> Gibberellin A20 + 3 CO2 + 2 Succinate + H2O (R03807, EC 1.14.11.12). Catalysed by gibberellin-44 dioxygenase: 110816516, 110819558, GA20OX2.
(8) Gibberellin A20 => Gibberellin A1. Gibberellin A20 + 2-Oxoglutarate + Oxygen <=> Gibberellin A1 + Succinate + CO2 (R03009, EC 1.14.11.15). Catalysed by gibberellin 3beta-dioxygenase: 110811373, 110818550, GA3OX3, 110824725.

[Further reactions]
  (E,E)-Geranyllinalool <=> (E,E)-4,8,12-Trimethyltrideca-1,3,7,11-tetraene. (E,E)-Geranyllinalool + [Reduced NADPH---hemoprotein reductase] + Oxygen <=> (E,E)-4,8,12-Trimethyltrideca-1,3,7,11-tetraene + But-3-en-2-one + [Oxidized NADPH---hemoprotein reductase] + 2 H2O (R10562, EC 1.14.14.58). Catalysed by trimethyltridecatetraene/dimethylnonatriene synthase: CYP82G1 (110823399).
  ent-7alpha-Hydroxykaur-16-en-19-oic acid => 6beta,7beta-Dihydroxykaurenoic acid. ent-7alpha-Hydroxykaur-16-en-19-oic acid + [Reduced NADPH---hemoprotein reductase] + Oxygen <=> 6beta,7beta-Dihydroxykaurenoic acid + [Oxidized NADPH---hemoprotein reductase] + H2O (R06296, EC 1.14.14.107). Catalysed by ent-kaurenoic acid monooxygenase: 110806979, 110806985, 110806992, 110807004, 110808789, 110808793.
  Gibberellin A4 => Gibberellin A34. Gibberellin A4 + 2-Oxoglutarate + Oxygen <=> Gibberellin A34 + Succinate + CO2 (R06338, EC 1.14.11.13). Catalysed by gibberellin 2beta-dioxygenase: GA2OX8 (110806753), 110807626, 110810948, 110812577, 110819492, 110821505, 110823569.
  Gibberellin A34 <=> Gibberellin A34-catabolite (R06342, EC 1.14.11.13). Catalysed by gibberellin 2beta-dioxygenase: GA2OX8, 110807626, 110810948, 110812577, 110819492, 110821505, 110823569.
  Gibberellin A1 => Gibberellin A8. Gibberellin A1 + 2-Oxoglutarate + Oxygen <=> Gibberellin A8 + Succinate + CO2 (R03008, EC 1.14.11.13). Catalysed by gibberellin 2beta-dioxygenase: GA2OX8, 110807626, 110810948, 110812577, 110819492, 110821505, 110823569.
  Gibberellin A8 <=> Gibberellin A8-catabolite (R06345, EC 1.14.11.13). Catalysed by gibberellin 2beta-dioxygenase: GA2OX8, 110807626, 110810948, 110812577, 110819492, 110821505, 110823569.
  Gibberellin A20 => Gibberellin A29. Gibberellin A20 + 2-Oxoglutarate + Oxygen <=> Gibberellin A29 + Succinate + CO2 (R03809, EC 1.14.11.13). Catalysed by gibberellin 2beta-dioxygenase: GA2OX8, 110807626, 110810948, 110812577, 110819492, 110821505, 110823569.
  Gibberellin A29 <=> Gibberellin A29-catabolite (R06344, EC 1.14.11.13). Catalysed by gibberellin 2beta-dioxygenase: GA2OX8, 110807626, 110810948, 110812577, 110819492, 110821505, 110823569.
  Gibberellin A9 => Gibberellin A51. Gibberellin A9 + 2-Oxoglutarate + Oxygen <=> Gibberellin A51 + Succinate + CO2 (R06337, EC 1.14.11.13). Catalysed by gibberellin 2beta-dioxygenase: GA2OX8, 110807626, 110810948, 110812577, 110819492, 110821505, 110823569.
  Gibberellin A51 <=> Gibberellin A51-catabolite (R06343, EC 1.14.11.13). Catalysed by gibberellin 2beta-dioxygenase: GA2OX8, 110807626, 110810948, 110812577, 110819492, 110821505, 110823569.

This pathway is Diterpenoid biosynthesis - Carica papaya (papaya).
KEGG pathway cpap00904
Class: Metabolism > Metabolism of terpenoids and polyketides

[Modules complete in this genome]
  Gibberellin A12 biosynthesis, plants, GAPP => GA12 (M00927)
  Gibberellin A4/A1 biosynthesis, plants, GA12/GA53 => GA4/GA1 (M00928)
